Pathway: Phenylalanine metabolism - Pseudomonas cremoricolorata
KEGG pathway psw00360
Organism: Pseudomonas cremoricolorata (Prokaryotes > Bacteria > other Gammaproteobacteria > Pseudomonas)
Derived from the reference map by orthology, which does not show that the pathway is active here.
Only part of this genome's gene assignments is listed here.
Class: Metabolism > Amino acid metabolism

Reactions
trans-3-Hydroxycinnamate => trans-2,3-Dihydroxycinnamate. trans-3-Hydroxycinnamate + Oxygen + NADH + H+ <=> trans-2,3-Dihydroxycinnamate + H2O + NAD+ (R06787, EC 1.14.13.127). Catalysed by 3-(3-hydroxy-phenyl)propionate hydroxylase: LK03_20495.
2-Hydroxy-2,4-pentadienoate => 4-Hydroxy-2-oxopentanoate. 2-Hydroxy-2,4-pentadienoate + H2O <=> 4-Hydroxy-2-oxopentanoate (R02601, EC 4.2.1.80). Catalysed by 2-keto-4-pentenoate hydratase: LK03_20490.
5-Carboxy-2-pentenoyl-CoA => (3S)-3-Hydroxyadipyl-CoA. 5-Carboxy-2-pentenoyl-CoA + H2O <=> (3S)-3-Hydroxyadipyl-CoA (R06942, EC 4.2.1.17). Catalysed by enoyl-CoA hydratase: LK03_14345.
3-(3-Hydroxyphenyl)propanoic acid => 3-(2,3-Dihydroxyphenyl)propanoate. 3-(3-Hydroxyphenyl)propanoic acid + Oxygen + NADH + H+ <=> 3-(2,3-Dihydroxyphenyl)propanoate + H2O + NAD+ (R06786, EC 1.14.13.127). Catalysed by 3-(3-hydroxy-phenyl)propionate hydroxylase: LK03_20495.
Phenylpyruvate <=> L-Phenylalanine. L-Phenylalanine + 2-Oxoglutarate <=> Phenylpyruvate + L-Glutamate (R00694, EC 2.6.1.57, 2.6.1.9). Catalysed by histidinol-phosphate aminotransferase: LK03_01550, LK03_10480; aromatic-amino-acid transaminase: LK03_17670, LK03_20855.
D-Phenylalanine => Phenylpyruvate. D-Phenylalanine + H2O + Quinone <=> Phenylpyruvate + Ammonia + Hydroquinone (R01374, EC 1.4.5.1). Catalysed by D-amino-acid dehydrogenase: LK03_05435.
Phenylpyruvate => 2-Hydroxyphenylacetate. Phenylpyruvate + Oxygen <=> 2-Hydroxyphenylacetate + CO2 (R01372, EC 1.13.11.27). Catalysed by 4-hydroxyphenylpyruvate dioxygenase: LK03_18615.
Phenylacetaldehyde <=> Phenylacetic acid. Phenylacetaldehyde + NAD+ + H2O <=> Phenylacetic acid + NADH + H+ (R02536, EC 1.2.1.39). Catalysed by phenylacetaldehyde dehydrogenase: LK03_16080, LK03_18105, LK03_20405, LK03_20525.
2-Phenylacetamide => Phenylacetic acid. 2-Phenylacetamide + H2O <=> Phenylacetic acid + Ammonia (R02540, EC 3.5.1.4). Catalysed by amidase: LK03_13755, LK03_16060, LK03_17365.
L-Phenylalanine => 2-Phenylacetamide. L-Phenylalanine + Oxygen <=> 2-Phenylacetamide + CO2 (R00698, EC 1.11.1.21). Catalysed by catalase-peroxidase: LK03_19170.
L-Phenylalanine => Phenethylamine. L-Phenylalanine <=> Phenethylamine + CO2 (R00699, EC 4.1.1.28). Catalysed by aromatic-L-amino-acid/L-tryptophan decarboxylase: LK03_19175.
Phenethylamine <=> Phenylacetaldehyde. Phenethylamine + Oxygen + H2O <=> Phenylacetaldehyde + Ammonia + Hydrogen peroxide (R02613, EC 1.4.3.4). Catalysed by monoamine oxidase: LK03_03595.
L-Phenylalanine => L-Tyrosine. Tetrahydrobiopterin + L-Phenylalanine + Oxygen <=> Dihydrobiopterin + L-Tyrosine + H2O (R01795, EC 1.14.16.1). Catalysed by phenylalanine-4-hydroxylase: phhA (LK03_12185).
